Pathway: Biosynthesis of unsaturated fatty acids - Sinorhizobium garamanticum
KEGG pathway egi01040
Organism: Sinorhizobium garamanticum (Prokaryotes > Bacteria > Alphaproteobacteria > Sinorhizobium)
Genes are placed on KEGG's reference pathway by orthology. The organism may not use every step.
Class: Metabolism > Lipid metabolism

Reactions:
Palmitoyl-CoA => Hexadecanoic acid. Palmitoyl-CoA + H2O <=> CoA + Hexadecanoic acid (R01274, EC 3.1.2.2, 3.1.2.20, 3.1.2.-). Catalysed by acyl-CoA thioesterase I: PZN02_001354; acyl-CoA thioesterase II: tesB (PZN02_001394); acyl-CoA thioesterase: PZN02_003208.
